Organism: Brassica napus
Source: MapMan bin assignment (PLAZA 5.0)

Genes assigned to this bin (4):
C01p10450, A01p02000, C01p02180, C01p02790

MapMan bin: Photosynthesis > photophosphorylation > cytochrome b6/f complex > assembly > assembly factor (HCF164)
Identifier: 1.1.2.9.5
Parent bin: Photosynthesis > photophosphorylation > cytochrome b6/f complex > assembly
